One subsystem of AGORA2 Bacteroides uniformis ERR1022322, a genome-scale metabolic model of Bacteroides uniformis ERR1022322, version 2.01: 12 reactions and 11 genes.

1. acetate kinase, EC 2.7.2.1
   Acetate + ATP <=> Acetyl phosphate + ADP  (cytosol)
   Genes: ERR1022322.contigs.RAST.CDS.2993
   MetaNetX MNXR390

2. phosphotransacetylase, EC 2.3.1.8
   Acetyl-CoA + phosphate <=> Acetyl phosphate + CoA  (cytosol)
   Genes: ERR1022322.contigs.RAST.CDS.2992
   MetaNetX MNXR4502

3. alcohol dehydrogenase (butanol), EC 1.1.1.-
   butanol + NAD+ <=> Butanal + H+ + NADH  (cytosol)
   Genes: unknown gene and ERR1022322.contigs.RAST.CDS.2262
   MetaNetX MNXR15352

4. D-Lactate dehydrogenase irreversible, EC 1.1.2.4, 1.1.2.5
   2 Ferricytochrome c + D-lactate => 2 Ferrocytochrome C + 2 H+ + Pyruvate  (cytosol)
   Genes: ERR1022322.contigs.RAST.CDS.3703
   MetaNetX MNXR68632

5. D-Lactate Dehydrogenase, EC 1.1.1.28
   D-lactate + NAD+ <=> H+ + NADH + Pyruvate  (cytosol)
   Genes: ERR1022322.contigs.RAST.CDS.3703
   Rhea 16372; KEGG R00704; MetaNetX MNXR101037

6. pyruvate formate lyase, EC 2.3.1.54
   CoA + Pyruvate => Acetyl-CoA + Formate  (cytosol)
   Genes: ERR1022322.contigs.RAST.CDS.3727 or ERR1022322.contigs.RAST.CDS.3728
   MetaNetX MNXR4175

7. Acetyl-CoA:carbon-dioxide ligase (ADP-forming), EC 6.4.1.2
   Acetyl-CoA + Carboxybiotin-carboxyl-carrier protein => Holocarboxylase (biotin covalent bound to Lys residue of apoC) + Malonyl-CoA  (cytosol)
   Genes: ERR1022322.contigs.RAST.CDS.2716 and ERR1022322.contigs.RAST.CDS.2716
   MetaNetX MNXR48676

8. Pyruvate-flavodoxin oxidoreductase (EC 1.2.7.-), EC 1.2.7.1
   Acetyl-CoA + CO2 + Reduced ferredoxin <=> CoA + Oxidized ferredoxin + H+ + Pyruvate  (cytosol)
   Genes: ERR1022322.contigs.RAST.CDS.2067
   MetaNetX MNXR84837

9. D-lactate dehydrogenase, EC 1.1.2.4
   D-lactate + Ubiquinone-8 => Pyruvate + Ubiquinol-8  (cytosol)
   Genes: ERR1022322.contigs.RAST.CDS.3703
   MetaNetX MNXR69308

10. Malic Enzyme (NADP), EC 1.1.1.40
   L-malate + NADP+ => CO2 + NADPH + Pyruvate  (cytosol)
   Genes: ERR1022322.contigs.RAST.CDS.3972
   Rhea 18256; KEGG R00216; MetaNetX MNXR101443

11. Methylglyoxal Synthase, EC 4.2.3.3
   Dihydroxyacetone phosphate => methylglyoxal + phosphate  (cytosol)
   Genes: ERR1022322.contigs.RAST.CDS.4110
   Rhea 17940; KEGG R01016; MetaNetX MNXR101551

12. Lactoylglutathione Lyase, EC 4.4.1.5
   Reduced glutathione + methylglyoxal => (R)-S-lactoylglutathionate(1-)  (cytosol)
   Genes: ERR1022322.contigs.RAST.CDS.3707
   Rhea 19072; KEGG R02530; MetaNetX MNXR100355

Subsystem: Pyruvate metabolism